EMBL GEMs Pseudonocardia asaccharolytica DSM 44247 NBRC 16224: Glycolysis / Gluconeogenesis
Organism: Pseudonocardia asaccharolytica DSM 44247 NBRC 16224
23 reactions and 36 genes.
The model file names no subsystems; reactions are grouped by the subsystem or pathway that their identifiers have in BiGG, VMH, KEGG or MetaCyc, so a group may be only a fragment of its pathway.

1. Alcohol dehydrogenase (ethanol, NADP), EC 1.1.1.1, 1.1.1.184, 1.1.1.2
   Ethanol + NADP+ ⇌ Acetaldehyde + H+ + NADPH  (cytosol)
   Genes: WP_028929832.1 or WP_028930322.1

2. Enolase, EC 4.2.1.11
   D-Glycerate 2-phosphate ⇌ H2O + Phosphoenolpyruvate  (cytosol)
   Genes: WP_028931097.1

3. Pyruvate kinase, EC 2.7.1.40
   ADP + H+ + Phosphoenolpyruvate → ATP + Pyruvate  (cytosol)
   Genes: WP_028929467.1

4. L-lactate dehydrogenase, EC 1.1.1.27
   L-Lactate + NAD+ ⇌ H+ + NADH + Pyruvate  (cytosol)
   Genes: WP_028932100.1

5. Pyruvate dehydrogenase, EC 2.3.1.12
   CoA + NAD+ + Pyruvate → Acetyl-CoA + CO2 + NADH  (cytosol)
   Genes: WP_028928523.1 and WP_028931120.1 and WP_028931717.1

6. Phosphoenolpyruvate synthase, EC 2.7.9.2
   ATP + H2O + Pyruvate → AMP + 2 H+ + Phosphoenolpyruvate + Phosphate  (cytosol)
   Genes: WP_028929712.1 or WP_028929771.1

7. Glycine-cleavage complex, EC 1.8.1.4
   NAD+ + Dihydrolipolprotein → H+ + NADH + Lipoylprotein  (cytosol)
   Genes: WP_028929683.1 or (WP_028930428.1 and WP_037055565.1)

8. Hexokinase (D-glucose:ATP), EC 2.7.1.2
   ATP + D-Glucose → ADP + D-Glucose 6-phosphate + H+  (cytosol)
   Genes: WP_051233138.1 or WP_084795929.1

9. Glucose-6-phosphate isomerase, EC 5.3.1.9
   D-Glucose 6-phosphate ⇌ D-Fructose 6-phosphate  (cytosol)
   Genes: WP_037055260.1

10. Phosphofructokinase, EC 2.7.1.11
   ATP + D-Fructose 6-phosphate → ADP + D-Fructose 1,6-bisphosphate + H+  (cytosol)
   Genes: WP_028931528.1

11. Fructose-bisphosphate aldolase, EC 4.1.2.13
   D-Fructose 1,6-bisphosphate ⇌ Dihydroxyacetone phosphate + Glyceraldehyde 3-phosphate  (cytosol)
   Genes: WP_028930798.1

12. Triose-phosphate isomerase, EC 5.3.1.1
   Dihydroxyacetone phosphate ⇌ Glyceraldehyde 3-phosphate  (cytosol)
   Genes: WP_028930002.1

13. Glyceraldehyde-3-phosphate dehydrogenase, EC 1.2.1.59
   Glyceraldehyde 3-phosphate + NAD+ + Phosphate ⇌ 3-Phospho-D-glyceroyl phosphate + H+ + NADH  (cytosol)
   Genes: WP_028930004.1 or WP_028931162.1 or WP_084796433.1

14. Glyceraldehyde-3-phosphate dehydrogenase (NAD(P)+) (phosphorylating), EC 1.2.1.59
   3-Phospho-D-glyceroyl phosphate + H+ + NADPH → Glyceraldehyde 3-phosphate + NADP+ + Phosphate  (cytosol)
   Genes: WP_028931162.1 or WP_084796433.1

15. Phosphoglycerate kinase, EC 2.7.2.3
   3-Phospho-D-glycerate + ATP ⇌ 3-Phospho-D-glyceroyl phosphate + ADP  (cytosol)
   Genes: WP_028930003.1

16. Fructose-bisphosphatase, EC 3.1.3.11
   D-Fructose 1,6-bisphosphate + H2O → D-Fructose 6-phosphate + Phosphate  (cytosol)
   Genes: WP_028930234.1 or WP_037057110.1 or WP_051232272.1

17. PEPCK re, EC 4.1.1.32
   GTP + Oxaloacetate → CO2 + GDP + Phosphoenolpyruvate  (cytosol)
   Genes: WP_028932160.1

18. Phosphoglycerate mutase, EC 5.4.2.12
   D-Glycerate 2-phosphate ⇌ 3-Phospho-D-glycerate  (cytosol)
   Genes: WP_028928495.1 or WP_028930102.1 or WP_037056306.1 or WP_051233373.1 or WP_084795924.1

19. 1,4-alpha-glucan branching enzyme (glycogen -> bglycogen), EC 2.4.1.18
   Glycogen → Branching glycogen  (cytosol)
   Genes: WP_084796207.1

20. Glycogen debranching enzyme (bglycogen -> glycogen), EC 2.4.1.18
   Branching glycogen → Glycogen  (cytosol)
   Genes: WP_028932082.1

21. Glycogen phosphorylase
   Glycogen + Phosphate → D-Glucose 1-phosphate  (cytosol)
   Genes: WP_028930914.1 or WP_084796207.1

22. Glucose-1-phosphate adenylyltransferase, EC 2.7.7.27
   ATP + D-Glucose 1-phosphate + H+ → ADPglucose + Diphosphate  (cytosol)
   Genes: WP_037055947.1

23. Glycogen synthase (ADPGlc), EC 2.4.1.21
   ADPglucose → ADP + Glycogen + H+  (cytosol)